# Butanoate metabolism - Marivivens sp. JLT3646
KEGG pathway don00650
Organism: Marivivens sp. JLT3646 (Prokaryotes > Bacteria > Alphaproteobacteria > Marivivens)
Derived from the reference map by orthology, which does not show that the pathway is active here.
Class: Metabolism > Carbohydrate metabolism

Ketone body biosynthesis, acetyl-CoA => acetoacetate/3-hydroxybutyrate/acetone (module M00088, partly present)
1. Acetyl-CoA <=> Acetoacetyl-CoA. 2 Acetyl-CoA <=> CoA + Acetoacetyl-CoA (R00238, EC 2.3.1.9). Catalysed by acetyl-CoA C-acetyltransferase: BSK21_01795, BSK21_04065, BSK21_05865, BSK21_09265, BSK21_13160, BSK21_15095, BSK21_15340.
2. Acetoacetyl-CoA + Acetyl-CoA => (S)-3-Hydroxy-3-methylglutaryl-CoA. Reaction R01978. No gene is listed for this step.
3. (S)-3-Hydroxy-3-methylglutaryl-CoA => Acetoacetate + Acetyl-CoA. (S)-3-Hydroxy-3-methylglutaryl-CoA <=> Acetyl-CoA + Acetoacetate (R01360, EC 4.1.3.4). Catalysed by hydroxymethylglutaryl-CoA lyase: BSK21_04630.
4. Acetoacetate <=> (R)-3-Hydroxybutanoate. (R)-3-Hydroxybutanoate + NAD+ <=> Acetoacetate + NADH + H+ (R01361, EC 1.1.1.30). Catalysed by 3-hydroxybutyrate dehydrogenase: BSK21_06385, BSK21_09255.
5. From the product of step 3: Acetoacetate => Acetone. Reaction R01366. No gene is listed for this step.

Further reactions
* Succinate semialdehyde => Succinate. Succinate semialdehyde + NAD+ + H2O <=> Succinate + NADH + H+ (R00713, EC 1.2.1.16). Catalysed by succinate-semialdehyde dehydrogenase / glutarate-semialdehyde dehydrogenase: BSK21_00670, gabD (BSK21_03065).
* Succinate semialdehyde => Succinate. Succinate semialdehyde + NADP+ + H2O <=> Succinate + NADPH + H+ (R00714, EC 1.2.1.16, 1.2.1.79). Catalysed by succinate-semialdehyde dehydrogenase / glutarate-semialdehyde dehydrogenase: BSK21_00670, gabD.
* Acetoacetate <=> Acetoacetyl-CoA. Succinyl-CoA + Acetoacetate <=> Succinate + Acetoacetyl-CoA (R00410, EC 2.8.3.5). Catalysed by 3-oxoacid CoA-transferase subunit A: BSK21_11875; 3-oxoacid CoA-transferase subunit B: BSK21_11870.
* Succinate <=> Fumarate. Quinone + Succinate <=> Hydroquinone + Fumarate (R02164, EC 1.3.5.1). Catalysed by succinate dehydrogenase flavoprotein subunit: BSK21_11410; succinate dehydrogenase iron-sulfur subunit: BSK21_11390; succinate dehydrogenase cytochrome b subunit: BSK21_11420; succinate dehydrogenase membrane anchor subunit: BSK21_11415.
* Pyruvate => (S)-2-Acetolactate. (S)-2-Acetolactate + CO2 <=> 2 Pyruvate (R00226, EC 2.2.1.6). Catalysed by acetolactate synthase I/II/III large subunit: BSK21_05260; acetolactate synthase I/III small subunit: BSK21_05255.
* Crotonoyl-CoA <=> (S)-3-Hydroxybutanoyl-CoA. (S)-3-Hydroxybutanoyl-CoA <=> Crotonoyl-CoA + H2O (R03026, EC 4.2.1.150, 4.2.1.17). Catalysed by short-chain-enoyl-CoA hydratase: BSK21_14810; 3-hydroxyacyl-CoA dehydrogenase / enoyl-CoA hydratase / 3-hydroxybutyryl-CoA epimerase: BSK21_04060.
* (S)-3-Hydroxybutanoyl-CoA <=> Acetoacetyl-CoA. (S)-3-Hydroxybutanoyl-CoA + NAD+ <=> Acetoacetyl-CoA + NADH + H+ (R01975, EC 1.1.1.35). Catalysed by 3-hydroxyacyl-CoA dehydrogenase / enoyl-CoA hydratase / 3-hydroxybutyryl-CoA epimerase: BSK21_04060; 3-hydroxyacyl-CoA dehydrogenase: BSK21_03550.
* (S)-3-Hydroxybutanoyl-CoA <=> Acetoacetyl-CoA. (S)-3-Hydroxybutanoyl-CoA + NADP+ <=> Acetoacetyl-CoA + NADPH + H+ (R01976, EC 1.1.1.157). Catalysed by 3-hydroxybutyryl-CoA dehydrogenase: BSK21_01055.
* (S)-3-Hydroxybutanoyl-CoA <=> (R)-3-Hydroxybutanoyl-CoA (R03276, EC 5.1.2.3). Catalysed by 3-hydroxyacyl-CoA dehydrogenase / enoyl-CoA hydratase / 3-hydroxybutyryl-CoA epimerase: BSK21_04060.
* (R)-3-Hydroxybutanoyl-CoA <=> Acetoacetyl-CoA. (R)-3-Hydroxybutanoyl-CoA + NADP+ <=> Acetoacetyl-CoA + NADPH + H+ (R01977, EC 1.1.1.36). Catalysed by acetoacetyl-CoA reductase: BSK21_01800.
* (R)-3-Hydroxybutanoyl-CoA <=> Crotonoyl-CoA. (R)-3-Hydroxybutanoyl-CoA <=> Crotonoyl-CoA + H2O (R03027, EC 4.2.1.55). Catalysed by 3-hydroxybutyryl-CoA dehydratase: BSK21_10585.
* (R)-3-Hydroxybutanoyl-CoA <=> Poly-beta-hydroxybutyrate. n (R)-3-Hydroxybutanoyl-CoA <=> Poly-beta-hydroxybutyrate + n CoA (R04254, EC 2.3.1.304). Catalysed by poly[(R)-3-hydroxyalkanoate] polymerase subunit PhaC: BSK21_00470, BSK21_08175.
* Poly-beta-hydroxybutyrate <=> (R)-3-((R)-3-Hydroxybutanoyloxy)butanoate. Poly-beta-hydroxybutyrate + H2O <=> Poly[(R)-3-hydroxybutanoate]x + (R)-3-((R)-3-Hydroxybutanoyloxy)butanoate (R05118, EC 3.1.1.75). Catalysed by poly(3-hydroxybutyrate) depolymerase: BSK21_08180.
* Maleic acid <=> Fumarate (R01087, EC 5.2.1.1). Catalysed by maleate isomerase: BSK21_09015.
